Methane metabolism - Bacillus aquiflavi
KEGG pathway baqu00680
Organism: Bacillus aquiflavi (Prokaryotes > Bacteria > Bacilli > Bacillus)
Derived from the reference map by orthology, which does not show that the pathway is active here.
Class: Metabolism > Energy metabolism

Methane is metabolized principally by methanotrophs and methanogens in the global carbon cycle. Methanotrophs consume methane as the only source of carbon, while methanogens produce methane as a metabolic byproduct. Methylotrophs, which are microorganisms that can obtain energy for growth by oxidizing one-carbon compounds, such as methanol and methane, are situated between methanotrophs and methanogens. Methanogens can obtain energy for growth by converting a limited number of substrates to methane under anaerobic conditions. Three types of methanogenic pathways are known: CO2 to methane, methanol to methane, and acetate to methane. Methanogens use 2-mercaptoethanesulfonate (CoM; coenzyme M) as the terminal methyl carrier in methanogenesis and have four enzymes for CoM biosynthesis. Coenzyme B-Coenzyme M heterodisulfide reductase (Hdr), requiring for the final reaction steps of methanogenic pathway, is divided into two types: cytoplasmic HdrABC in most methanogens and membrane-bound HdrED in Methanosarcina species. In methanotrophs and methyltrophs methane is oxidized to form formaldehyde, which is at the diverging point for further oxidation to CO2 for energy source and assimilation for biosynthesis. There are three pathways that convert formaldehyde to C2 or C3 compounds: serine pathway, ribulose monophosphate pathway, and xylulose monophosphate pathway. The first two pathways are found in prokaryotes and the third is found in yeast. As a special case of methylotrophs, various amines can be used as carbon sources in trimethylamine metabolism.

Serine biosynthesis, glycerate-3P => serine (module M00020, complete in this genome):
1. 3-Phospho-D-glycerate => 3-Phosphonooxypyruvate. 3-Phospho-D-glycerate + NAD+ <=> 3-Phosphonooxypyruvate + NADH + H+ (R01513, EC 1.1.1.95). Catalysed by D-3-phosphoglycerate dehydrogenase / 2-oxoglutarate reductase: serA (K6959_10140).
2. 3-Phosphonooxypyruvate => O-Phospho-L-serine. O-Phospho-L-serine + 2-Oxoglutarate <=> 3-Phosphonooxypyruvate + L-Glutamate (R04173, EC 2.6.1.52). Catalysed by phosphoserine aminotransferase: serC (K6959_03465).
3. O-Phospho-L-serine => L-Serine. O-Phospho-L-serine + H2O <=> L-Serine + Orthophosphate (R00582, EC 3.1.3.3). Catalysed by phosphoserine phosphatase: K6959_13615.

Formaldehyde assimilation, ribulose monophosphate pathway (module M00345, partly present):
1. D-Ribulose 5-phosphate + Formaldehyde => D-arabino-Hex-3-ulose 6-phosphate. Reaction R05338. No gene is listed for this step.
2. D-arabino-Hex-3-ulose 6-phosphate => D-Fructose 6-phosphate. Reaction R05339. No gene is listed for this step.
3. D-Fructose 6-phosphate => D-Fructose 1,6-bisphosphate. ATP + D-Fructose 6-phosphate <=> ADP + D-Fructose 1,6-bisphosphate (R00756, EC 2.7.1.11). Catalysed by 6-phosphofructokinase 1: pfkA (K6959_12750).
4. D-Fructose 1,6-bisphosphate <=> D-Glyceraldehyde 3-phosphate. D-Fructose 1,6-bisphosphate <=> Glycerone phosphate + D-Glyceraldehyde 3-phosphate (R01068, EC 4.1.2.13). Catalysed by fructose-bisphosphate aldolase, class II: K6959_15295.

Further reactions:
Glycine => L-Serine. 5,10-Methylenetetrahydrofolate + Glycine + H2O <=> Tetrahydrofolate + L-Serine (R00945, EC 2.1.2.1). Catalysed by glycine hydroxymethyltransferase: K6959_15200.
2-Phospho-D-glycerate <=> Phosphoenolpyruvate. 2-Phospho-D-glycerate <=> Phosphoenolpyruvate + H2O (R00658, EC 4.2.1.11). Catalysed by enolase 1/2/3: eno (K6959_14445).
Oxaloacetate => (S)-Malate. (S)-Malate + NAD+ <=> Oxaloacetate + NADH + H+ (R00342, EC 1.1.1.37). Catalysed by malate dehydrogenase: mdh (K6959_12715).
Acetate <=> Acetyl phosphate. ATP + Acetate <=> ADP + Acetyl phosphate (R00315, EC 2.7.2.1). Catalysed by acetate kinase: K6959_12885.
Acetyl phosphate <=> Acetyl-CoA. Acetyl-CoA + Orthophosphate <=> CoA + Acetyl phosphate (R00230, EC 2.3.1.8). Catalysed by phosphate acetyltransferase: pta (K6959_15440).
Acetate <=> Acetyl-CoA. ATP + Acetate + CoA <=> AMP + Diphosphate + Acetyl-CoA (R00235, EC 6.2.1.1). Catalysed by acetyl-CoA synthetase: K6959_12925.
(2R)-3-Sulfolactate => 3-Sulfopyruvate. (2R)-3-Sulfolactate + NAD+ <=> 3-Sulfopyruvate + NADH + H+ (R07136, EC 1.1.1.37). Catalysed by malate dehydrogenase: mdh.
D-Fructose 1,6-bisphosphate => D-Fructose 6-phosphate. D-Fructose 1,6-bisphosphate + H2O <=> D-Fructose 6-phosphate + Orthophosphate (R00762, EC 3.1.3.11). Catalysed by fructose-1,6-bisphosphatase II: glpX (K6959_15280).
L-Serine => 5,10-Methylenetetrahydromethanopterin. L-Serine + 5,6,7,8-Tetrahydromethanopterin <=> 5,10-Methylenetetrahydromethanopterin + Glycine + H2O (R09099, EC 2.1.2.1). Catalysed by glycine hydroxymethyltransferase: K6959_15200.
2-Phospho-D-glycerate <=> 3-Phospho-D-glycerate (R01518, EC 5.4.2.11, 5.4.2.12). Catalysed by 2,3-bisphosphoglycerate-dependent phosphoglycerate mutase: K6959_10460; 2,3-bisphosphoglycerate-independent phosphoglycerate mutase: gpmI (K6959_14450).
Acetyl-CoA => Pyruvate. 2 Reduced ferredoxin + Acetyl-CoA + CO2 + 2 H+ <=> 2 Oxidized ferredoxin + Pyruvate + CoA (R01196, EC 1.2.7.1). Catalysed by pyruvate ferredoxin oxidoreductase alpha subunit: K6959_04715; pyruvate ferredoxin oxidoreductase gamma subunit: K6959_04710.

Compounds on the reference map, across all species:
CO2; Pyruvate; Acetyl-CoA; Acetate; Oxaloacetate; Glycine; Glyoxylate; Formate; L-Serine; Formaldehyde; Phosphoenolpyruvate; L-Tyrosine; D-Fructose 6-phosphate; Tetrahydrofolate; Glycerone phosphate; D-Glyceraldehyde 3-phosphate; Methanol; 5,10-Methylenetetrahydrofolate; (S)-Malate; Hydroxypyruvate; Glycerone; 3-Phospho-D-glycerate; D-Ribulose 5-phosphate; Methylamine; Acetyl phosphate; D-Xylulose 5-phosphate; CO; D-Glycerate; 2-Oxoadipate; D-Fructose 1,6-bisphosphate; Tyramine; Dimethylamine; Trimethylamine; Sulfoacetaldehyde; 2-Phospho-D-glycerate; Methanofuran; Coenzyme F420; Formylmethanofuran; O-Phospho-L-serine; S-Formylglutathione; N-Methyl-L-glutamate; Reduced coenzyme F420; Trimethylamine N-oxide; 5,6,7,8-Tetrahydromethanopterin; 5-Formyl-5,6,7,8-tetrahydromethanopterin; Methane; 3-Phosphonooxypyruvate; Coenzyme M; 2-(Methylthio)ethanesulfonate; 5,10-Methenyltetrahydromethanopterin; L-Malyl-CoA; 5,10-Methylenetetrahydromethanopterin; 5-Methyl-5,6,7,8-tetrahydromethanopterin; Coenzyme B; 5-Amino-6-(1-D-ribitylamino)uracil; Coenzyme M 7-mercaptoheptanoylthreonine-phosphate heterodisulfide; 3-Sulfopyruvate; D-arabino-Hex-3-ulose 6-phosphate; (2R)-O-Phospho-3-sulfolactate; (2R)-3-Sulfolactate; S-(Hydroxymethyl)glutathione; (R)-(Homo)2-citrate; 2-Oxopimelate; 2-Oxosuberate; 7-Oxoheptanoic acid; 7-Mercaptoheptanoic acid; 7-Mercaptoheptanoylthreonine; (-)-threo-Iso(homo)2-citrate; (R)-(Homo)3-citrate; (-)-threo-Iso(homo)3-citrate; 5-Methyl-H4SPT; Tetrahydrosarcinapterin; Coenzyme F420-3; Coenzyme F420-1; Coenzyme F420-0; 7,8-Didemethyl-8-hydroxy-5-deazariboflavin; (2S)-Lactyl-2-diphospho-5'-guanosine; (2S)-2-Phospholactate; cis-(Homo)2-aconitate; cis-(Homo)3-aconitate; gamma-Glutamyltyramine; (5-Formylfuran-3-yl)methyl phosphate; [5-(Aminomethyl)furan-3-yl]methyl phosphate; [5-(Aminomethyl)furan-3-yl]methyl diphosphate; (4-{4-[2-(gamma-L-Glutamylamino)ethyl]phenoxymethyl}furan-2-yl)methanamine; 5-Amino-5-(4-hydroxybenzyl)-6-(D-ribitylimino)-5,6-dihydrouracil; Dehydro coenzyme F420-0; Enolpyruvoyl-2-diphospho-5'-guanosine

Modules complete in this genome:
Serine biosynthesis, glycerate-3P => serine (M00020)

Related pathways:
Glycolysis / Gluconeogenesis; Pentose phosphate pathway; Glycine, serine and threonine metabolism; Lysine biosynthesis; Glyoxylate and dicarboxylate metabolism; Other carbon fixation pathways; Riboflavin metabolism; Folate biosynthesis; Nitrogen metabolism; Sulfur metabolism
